XMP biosynthesis via de novo pathway in Occultella aeris

Class: Purine metabolism. Proteins placed by automatic annotation (unreviewed entries).

Sub-pathway: XMP from IMP
Step 1 of 1: IMP dehydrogenase (EC 1.1.1.205). Genes: guaB_1 (HALOF300_02625, A0A7M4DKG2)
  IMP + NAD(+) + H2O = XMP + NADH + H(+) [RHEA:11708]
